Pathway: Purine metabolism - Actinocatenispora sera
KEGG pathway aser00230
Organism: Actinocatenispora sera (Prokaryotes > Bacteria > Actinomycetota > Actinocatenispora)
The steps and any description are KEGG's general ones. This genome's genes are matched to them by orthology.
Class: Metabolism > Nucleotide metabolism

De novo purine biosynthesis, PRPP + glutamine => IMP (module M00048, complete in this genome)
Step 1: 5-Phospho-alpha-D-ribose 1-diphosphate + L-Glutamine => 5-Phosphoribosylamine. 5-Phosphoribosylamine + Diphosphate + L-Glutamate <=> L-Glutamine + 5-Phospho-alpha-D-ribose 1-diphosphate + H2O (R01072, EC 2.4.2.14). Catalysed by amidophosphoribosyltransferase: purF (Asera_09100).
Step 2: 5-Phosphoribosylamine => 5'-Phosphoribosylglycinamide. ATP + 5-Phosphoribosylamine + Glycine <=> ADP + Orthophosphate + 5'-Phosphoribosylglycinamide (R04144, EC 6.3.4.13). Catalysed by phosphoribosylamine---glycine ligase: purD (Asera_09280).
Step 3: 5'-Phosphoribosylglycinamide => 5'-Phosphoribosyl-N-formylglycinamide. 10-Formyltetrahydrofolate + 5'-Phosphoribosylglycinamide <=> Tetrahydrofolate + 5'-Phosphoribosyl-N-formylglycinamide (R04325, EC 2.1.2.2). Catalysed by phosphoribosylglycinamide formyltransferase 1: purN (Asera_22470).
Step 4: 5'-Phosphoribosyl-N-formylglycinamide => 2-(Formamido)-N1-(5'-phosphoribosyl)acetamidine. ATP + 5'-Phosphoribosyl-N-formylglycinamide + L-Glutamine + H2O <=> ADP + Orthophosphate + 2-(Formamido)-N1-(5'-phosphoribosyl)acetamidine + L-Glutamate (R04463, EC 6.3.5.3). Catalysed by phosphoribosylformylglycinamidine synthase subunit PurS: Asera_09210; phosphoribosylformylglycinamidine synthase subunit PurQ / glutaminase: purL_2 (Asera_09200); phosphoribosylformylglycinamidine synthase subunit PurL: purL_1 (Asera_09190).
Step 5: 2-(Formamido)-N1-(5'-phosphoribosyl)acetamidine => Aminoimidazole ribotide. ATP + 2-(Formamido)-N1-(5'-phosphoribosyl)acetamidine <=> ADP + Orthophosphate + Aminoimidazole ribotide (R04208, EC 6.3.3.1). Catalysed by phosphoribosylformylglycinamidine cyclo-ligase: purM (Asera_09090).
Step 6: Aminoimidazole ribotide => 5-Carboxyamino-1-(5-phospho-D-ribosyl)imidazole. ATP + Aminoimidazole ribotide + HCO3- <=> ADP + Orthophosphate + 5-Carboxyamino-1-(5-phospho-D-ribosyl)imidazole (R07404, EC 6.3.4.18). Catalysed by 5-(carboxyamino)imidazole ribonucleotide synthase: purK (Asera_24730).
Step 7: 5-Carboxyamino-1-(5-phospho-D-ribosyl)imidazole <=> 1-(5-Phospho-D-ribosyl)-5-amino-4-imidazolecarboxylate (R07405, EC 5.4.99.18). Catalysed by 5-(carboxyamino)imidazole ribonucleotide mutase: purE (Asera_24740).
Step 8: 1-(5-Phospho-D-ribosyl)-5-amino-4-imidazolecarboxylate <=> 1-(5'-Phosphoribosyl)-5-amino-4-(N-succinocarboxamide)-imidazole. ATP + 1-(5-Phospho-D-ribosyl)-5-amino-4-imidazolecarboxylate + L-Aspartate <=> ADP + Orthophosphate + 1-(5'-Phosphoribosyl)-5-amino-4-(N-succinocarboxamide)-imidazole (R04591, EC 6.3.2.6). Catalysed by phosphoribosylaminoimidazole-succinocarboxamide synthase: purC (Asera_30320).
Step 9: 1-(5'-Phosphoribosyl)-5-amino-4-(N-succinocarboxamide)-imidazole <=> 1-(5'-Phosphoribosyl)-5-amino-4-imidazolecarboxamide. 1-(5'-Phosphoribosyl)-5-amino-4-(N-succinocarboxamide)-imidazole <=> Fumarate + 1-(5'-Phosphoribosyl)-5-amino-4-imidazolecarboxamide (R04559, EC 4.3.2.2). Catalysed by adenylosuccinate lyase: Asera_09240.
Step 10: 1-(5'-Phosphoribosyl)-5-amino-4-imidazolecarboxamide => 1-(5'-Phosphoribosyl)-5-formamido-4-imidazolecarboxamide. 10-Formyltetrahydrofolate + 1-(5'-Phosphoribosyl)-5-amino-4-imidazolecarboxamide <=> Tetrahydrofolate + 1-(5'-Phosphoribosyl)-5-formamido-4-imidazolecarboxamide (R04560, EC 2.1.2.3). Catalysed by phosphoribosylaminoimidazolecarboxamide formyltransferase / IMP cyclohydrolase: purH (Asera_22480).
Step 11: 1-(5'-Phosphoribosyl)-5-formamido-4-imidazolecarboxamide <=> IMP. IMP + H2O <=> 1-(5'-Phosphoribosyl)-5-formamido-4-imidazolecarboxamide (R01127, EC 3.5.4.10). Catalysed by phosphoribosylaminoimidazolecarboxamide formyltransferase / IMP cyclohydrolase: purH.

Guanine ribonucleotide biosynthesis, IMP => GDP,GTP (module M00050, complete in this genome)
Step 1: IMP => Xanthosine 5'-phosphate. IMP + NAD+ + H2O <=> Xanthosine 5'-phosphate + NADH + H+ (R01130, EC 1.1.1.205). Catalysed by IMP dehydrogenase: guaB_1 (Asera_21950), guaB_2 (Asera_21960).
Step 2: Xanthosine 5'-phosphate => GMP. ATP + Xanthosine 5'-phosphate + Ammonia <=> AMP + Diphosphate + GMP (R01230, EC 6.3.5.2). Catalysed by GMP synthase (glutamine-hydrolysing): guaA_1 (Asera_22150). Alternatively: ATP + Xanthosine 5'-phosphate + L-Glutamine + H2O <=> AMP + Diphosphate + GMP + L-Glutamate (R01231, EC 6.3.5.2). Catalysed by GMP synthase (glutamine-hydrolysing): guaA_1.
Step 3: GMP <=> GDP. ATP + GMP <=> ADP + GDP (R00332, EC 2.7.4.8). Catalysed by guanylate kinase: gmk (Asera_46710).
Step 4: GDP <=> GTP. ATP + GDP <=> ADP + GTP (R00330, EC 2.7.4.6). Catalysed by nucleoside-diphosphate kinase: ndk_1 (Asera_46420), ndk_2 (Asera_61810).

Adenine ribonucleotide biosynthesis, IMP => ADP,ATP (module M00049, complete in this genome)
Step 1: IMP => N6-(1,2-Dicarboxyethyl)-AMP. GTP + IMP + L-Aspartate <=> GDP + Orthophosphate + N6-(1,2-Dicarboxyethyl)-AMP (R01135, EC 6.3.4.4). Catalysed by adenylosuccinate synthase: purA (Asera_09290).
Step 2: N6-(1,2-Dicarboxyethyl)-AMP => AMP. N6-(1,2-Dicarboxyethyl)-AMP <=> Fumarate + AMP (R01083, EC 4.3.2.2). Catalysed by adenylosuccinate lyase: Asera_09240.
Step 3: AMP <=> ADP. ATP + AMP <=> 2 ADP (R00127, EC 2.7.4.3). Catalysed by adenylate kinase: adk (Asera_21280).
Step 4: ADP <=> ATP. ATP + NDP <=> ADP + Nucleoside triphosphate (R00331, EC 2.7.4.6). Catalysed by nucleoside-diphosphate kinase: ndk_1, ndk_2.

Deoxyribonucleotide biosynthesis, ADP/GDP/CDP/UDP => dATP/dGTP/dCTP/dUTP (module M00053, complete in this genome)
Step 1: ADP => dADP. dADP + Thioredoxin disulfide + H2O <=> Thioredoxin + ADP (R02017, EC 1.17.4.1). Catalysed by ribonucleoside-diphosphate reductase alpha chain: Asera_27870, nrdA (Asera_33500); ribonucleoside-diphosphate reductase beta chain: nrdB (Asera_27860).
Step 2: dADP <=> dATP. ATP + dADP <=> ADP + dATP (R01137, EC 2.7.4.6). Catalysed by nucleoside-diphosphate kinase: ndk_1, ndk_2.
Step 3: New starting compound: GDP => dGDP. dGDP + Thioredoxin disulfide + H2O <=> GDP + Thioredoxin (R02019, EC 1.17.4.1). Catalysed by ribonucleoside-diphosphate reductase alpha chain: Asera_27870, nrdA; ribonucleoside-diphosphate reductase beta chain: nrdB.
Step 4: dGDP <=> dGTP. ATP + dGDP <=> ADP + dGTP (R01857, EC 2.7.4.6). Catalysed by nucleoside-diphosphate kinase: ndk_1, ndk_2.
Step 5: New starting compound: CDP => dCDP. dCDP + Thioredoxin disulfide + H2O <=> Thioredoxin + CDP (R02024, EC 1.17.4.1). Catalysed by ribonucleoside-diphosphate reductase alpha chain: Asera_27870, nrdA; ribonucleoside-diphosphate reductase beta chain: nrdB.
Step 6: dCDP => dCTP. ATP + dCDP <=> ADP + dCTP (R02326, EC 2.7.4.6). Catalysed by nucleoside-diphosphate kinase: ndk_1, ndk_2.
Step 7: New starting compound: UDP => dUDP. dUDP + Thioredoxin disulfide + H2O <=> Thioredoxin + UDP (R02018, EC 1.17.4.1). Catalysed by ribonucleoside-diphosphate reductase alpha chain: Asera_27870, nrdA; ribonucleoside-diphosphate reductase beta chain: nrdB.
Step 8: dUDP => dUTP. ATP + dUDP <=> ADP + dUTP (R02331, EC 2.7.4.6). Catalysed by nucleoside-diphosphate kinase: ndk_1, ndk_2.

Purine degradation, xanthine => urea (module M00546, partly present)
Step 1: Xanthine => Urate. Reaction R02103 or R02107. No gene is listed for this step.
Step 2: Urate => 5-Hydroxyisourate. Urate + Oxygen + H2O <=> 5-Hydroxyisourate + Hydrogen peroxide (R02106, EC 1.7.3.3). Catalysed by urate oxidase: Asera_56240.
Step 3: 5-Hydroxyisourate => 5-Hydroxy-2-oxo-4-ureido-2,5-dihydro-1H-imidazole-5-carboxylate. 5-Hydroxyisourate + H2O <=> 5-Hydroxy-2-oxo-4-ureido-2,5-dihydro-1H-imidazole-5-carboxylate (R06601, EC 3.5.2.17). Catalysed by 5-hydroxyisourate hydrolase: Asera_56250.
Step 4: 5-Hydroxy-2-oxo-4-ureido-2,5-dihydro-1H-imidazole-5-carboxylate => (S)-Allantoin. 5-Hydroxy-2-oxo-4-ureido-2,5-dihydro-1H-imidazole-5-carboxylate <=> (S)-Allantoin + CO2 (R06604, EC 4.1.1.97). Catalysed by 2-oxo-4-hydroxy-4-carboxy-5-ureidoimidazoline decarboxylase: Asera_56260.
Step 5: (S)-Allantoin <=> Allantoate. (S)-Allantoin + H2O <=> Allantoate (R02425, EC 3.5.2.5). Catalysed by allantoinase: allB (Asera_56180).
Step 6: Allantoate <=> Urea. Allantoate + H2O <=> (S)-Ureidoglycolate + Urea (R02422, EC 3.5.3.4). Catalysed by allantoicase: alc (Asera_56170).

Adenine ribonucleotide degradation, AMP => Urate (module M00958, partly present)
Step 1: AMP => IMP. Reaction R00181. No gene is listed for this step.
Step 2: IMP => Inosine. IMP + H2O <=> Inosine + Orthophosphate (R01126, EC 3.1.3.5). Catalysed by 5'-nucleotidase: Asera_18560; 5'-nucleotidase: Asera_41750.
Step 3: From the substrate of step 1: AMP => Adenosine. AMP + H2O <=> Adenosine + Orthophosphate (R00183, EC 3.1.3.5). Catalysed by 5'-nucleotidase: Asera_18560; 5'-nucleotidase: Asera_41750.
Step 4: Adenosine => Inosine. Adenosine + H2O <=> Inosine + Ammonia (R01560, EC 3.5.4.4). Catalysed by adenosine deaminase: add1 (Asera_22990), add (Asera_47700).
Step 5: Inosine <=> Hypoxanthine. Inosine + Orthophosphate <=> Hypoxanthine + alpha-D-Ribose 1-phosphate (R01863, EC 2.4.2.1). Catalysed by purine-nucleoside phosphorylase: deoD (Asera_15860).
Step 6: Hypoxanthine => Xanthine. Reaction R01768 or R01769. No gene is listed for this step.
Step 7: Xanthine => Urate. Reaction R02103 or R02107. No gene is listed for this step.

Guanine ribonucleotide degradation, GMP => Urate (module M00959, partly present)
Step 1: GMP => Guanosine. GMP + H2O <=> Guanosine + Orthophosphate (R01227, EC 3.1.3.5). Catalysed by 5'-nucleotidase: Asera_18560; 5'-nucleotidase: Asera_41750.
Step 2: Guanosine <=> Guanine. Guanosine + Orthophosphate <=> Guanine + alpha-D-Ribose 1-phosphate (R02147, EC 2.4.2.1). Catalysed by purine-nucleoside phosphorylase: deoD.
Step 3: Guanine => Xanthine. Reaction R01676. No gene is listed for this step.
Step 4: Xanthine => Urate. Reaction R02103 or R02107. No gene is listed for this step.

Further reactions
  D-Ribose 5-phosphate => 5-Phospho-alpha-D-ribose 1-diphosphate. ATP + D-Ribose 5-phosphate <=> AMP + 5-Phospho-alpha-D-ribose 1-diphosphate (R01049, EC 2.7.6.1). Catalysed by ribose-phosphate pyrophosphokinase: prs (Asera_02520), Asera_38300.
  1-(5'-Phosphoribosyl)-5-amino-4-imidazolecarboxamide <=> 5-Amino-4-imidazolecarboxyamide. 1-(5'-Phosphoribosyl)-5-amino-4-imidazolecarboxamide + Diphosphate <=> 5-Amino-4-imidazolecarboxyamide + 5-Phospho-alpha-D-ribose 1-diphosphate (R04378, EC 2.4.2.7). Catalysed by adenine phosphoribosyltransferase: apt (Asera_47140).
  Hypoxanthine => IMP. IMP + Diphosphate <=> Hypoxanthine + 5-Phospho-alpha-D-ribose 1-diphosphate (R01132, EC 2.4.2.8). Catalysed by hypoxanthine phosphoribosyltransferase: hpt (Asera_06030).
  Adenine <=> Deoxyadenosine. Deoxyadenosine + Orthophosphate <=> Adenine + 2-Deoxy-D-ribose 1-phosphate (R02557, EC 2.4.2.1). Catalysed by purine-nucleoside phosphorylase: deoD.
  dAMP <=> dADP. ATP + dAMP <=> ADP + dADP (R01547, EC 2.7.4.3). Catalysed by adenylate kinase: adk.
  dAMP <=> Deoxyadenosine. dAMP + H2O <=> Deoxyadenosine + Orthophosphate (R02088, EC 3.1.3.5). Catalysed by 5'-nucleotidase: Asera_18560; 5'-nucleotidase: Asera_41750.
  Deoxyadenosine => Deoxyinosine. Deoxyadenosine + H2O <=> Deoxyinosine + Ammonia (R02556, EC 3.5.4.4). Catalysed by adenosine deaminase: add1, add.
  Deoxyinosine <=> Hypoxanthine. Deoxyinosine + Orthophosphate <=> Hypoxanthine + 2-Deoxy-D-ribose 1-phosphate (R02748, EC 2.4.2.1). Catalysed by purine-nucleoside phosphorylase: deoD.
  AMP <=> Adenine. AMP + Diphosphate <=> Adenine + 5-Phospho-alpha-D-ribose 1-diphosphate (R00190, EC 2.4.2.7). Catalysed by adenine phosphoribosyltransferase: apt.
  Adenosine <=> AMP. ATP + Adenosine <=> ADP + AMP (R00185, EC 2.7.1.20). Catalysed by adenosine kinase: Asera_32350.
  Adenosine <=> Adenine. Adenosine + Orthophosphate <=> Adenine + alpha-D-Ribose 1-phosphate (R01561, EC 2.4.2.1). Catalysed by purine-nucleoside phosphorylase: deoD.
  Xanthine => Xanthosine 5'-phosphate. Xanthosine 5'-phosphate + Diphosphate <=> Xanthine + 5-Phospho-alpha-D-ribose 1-diphosphate (R02142, EC 2.4.2.8). Catalysed by hypoxanthine phosphoribosyltransferase: hpt.
  Xanthosine 5'-phosphate => Xanthosine. Xanthosine 5'-phosphate + H2O <=> Xanthosine + Orthophosphate (R02719, EC 3.1.3.5). Catalysed by 5'-nucleotidase: Asera_18560; 5'-nucleotidase: Asera_41750.
  Xanthosine <=> Xanthine. Xanthosine + Orthophosphate <=> Xanthine + alpha-D-Ribose 1-phosphate (R02297, EC 2.4.2.1). Catalysed by purine-nucleoside phosphorylase: deoD.
  Carbamoyl phosphate => HCO3- + Ammonia. ATP + Ammonia + HCO3- <=> ADP + Carbamoyl phosphate + H2O (R00150, EC 2.7.2.2). Catalysed by carbamate kinase: Asera_27880.
  ADP => P1,P4-Bis(5'-adenosyl)tetraphosphate. ADP + ATP <=> Orthophosphate + P1,P4-Bis(5'-adenosyl)tetraphosphate (R00126, EC 2.7.7.53). Catalysed by ATP adenylyltransferase: Asera_47320.
  3',5'-Cyclic AMP => AMP. 3',5'-Cyclic AMP + H2O <=> AMP (R00191, EC 3.1.4.53). Catalysed by 3',5'-cyclic-AMP phosphodiesterase: cpdA_1 (Asera_07390), cpdA_2 (Asera_18770).
  Guanine => GMP. GMP + Diphosphate <=> Guanine + 5-Phospho-alpha-D-ribose 1-diphosphate (R01229, EC 2.4.2.8). Catalysed by hypoxanthine phosphoribosyltransferase: hpt.
  dGTP => dGMP. dGTP + H2O <=> dGMP + Diphosphate (R01855, EC 3.6.1.-). Catalysed by XTP/dITP diphosphohydrolase: Asera_23830.
  dGMP <=> Deoxyguanosine. dGMP + H2O <=> Deoxyguanosine + Orthophosphate (R01968, EC 3.1.3.5). Catalysed by 5'-nucleotidase: Asera_18560; 5'-nucleotidase: Asera_41750.
  dGMP <=> dGDP. ATP + dGMP <=> ADP + dGDP (R02090, EC 2.7.4.8). Catalysed by guanylate kinase: gmk.
  N6-Succino-2-amino-2'-deoxyadenylate => dZMP. N6-Succino-2-amino-2'-deoxyadenylate <=> dZMP + Fumarate (R12851, EC 4.3.2.2). Catalysed by adenylosuccinate lyase: Asera_09240.
  dZMP => dZDP. dZMP + ATP <=> dZDP + ADP (R12852, EC 2.7.4.8). Catalysed by guanylate kinase: gmk.
  dZDP => dZTP. dZDP + ATP <=> dZTP + ADP (R12853, EC 2.7.4.6). Catalysed by nucleoside-diphosphate kinase: ndk_1, ndk_2.
  Deoxyguanosine <=> Guanine. Deoxyguanosine + Orthophosphate <=> Guanine + 2-Deoxy-D-ribose 1-phosphate (R01969, EC 2.4.2.1). Catalysed by purine-nucleoside phosphorylase: deoD.
  dGTP => Deoxyguanosine. dGTP + H2O <=> Deoxyguanosine + Triphosphate (R01856, EC 3.1.5.1). Catalysed by dGTPase: dgt (Asera_34470).
  GTP => Guanosine 3'-diphosphate 5'-triphosphate. ATP + GTP <=> AMP + Guanosine 3'-diphosphate 5'-triphosphate (R00429, EC 2.7.6.5). Catalysed by GTP diphosphokinase / guanosine-3',5'-bis(diphosphate) 3'-diphosphatase: Asera_32570, relA (Asera_47120).
  Guanosine 3'-diphosphate 5'-triphosphate <=> Guanosine 3',5'-bis(diphosphate). Guanosine 3'-diphosphate 5'-triphosphate + H2O <=> Guanosine 3',5'-bis(diphosphate) + Orthophosphate (R03409, EC 3.6.1.11, 3.6.1.40). Catalysed by exopolyphosphatase / guanosine-5'-triphosphate,3'-diphosphate pyrophosphatase: Asera_01860, Asera_18460.
  Guanosine 3',5'-bis(diphosphate) <=> GDP. Guanosine 3',5'-bis(diphosphate) + H2O <=> GDP + Diphosphate (R00336, EC 3.1.7.2). Catalysed by GTP diphosphokinase / guanosine-3',5'-bis(diphosphate) 3'-diphosphatase: Asera_32570, relA.
  IDP <=> ITP. ATP + IDP <=> ADP + ITP (R00722, EC 2.7.4.6). Catalysed by nucleoside-diphosphate kinase: ndk_1, ndk_2.
  ITP => IMP. ITP + H2O <=> IMP + Diphosphate (R00720, EC 3.6.1.66). Catalysed by XTP/dITP diphosphohydrolase: Asera_23830.
  XTP => Xanthosine 5'-phosphate. XTP + H2O <=> Xanthosine 5'-phosphate + Diphosphate (R02720, EC 3.6.1.66). Catalysed by XTP/dITP diphosphohydrolase: Asera_23830.
  dIDP <=> dITP. ATP + dIDP <=> ADP + dITP (R03530, EC 2.7.4.6). Catalysed by nucleoside-diphosphate kinase: ndk_1, ndk_2.
  dITP => 2'-Deoxyinosine 5'-phosphate. dITP + H2O <=> 2'-Deoxyinosine 5'-phosphate + Diphosphate (R03531, EC 3.6.1.66). Catalysed by XTP/dITP diphosphohydrolase: Asera_23830.
  2',3'-Cyclic AMP => 3'-AMP. 2',3'-Cyclic AMP + H2O <=> 3'-AMP (R03537, EC 3.1.4.16). Catalysed by 2',3'-cyclic-nucleotide 2'-phosphodiesterase / 3'-nucleotidase: Asera_33560.
  3'-AMP => Adenosine. 3'-AMP + H2O <=> Adenosine + Orthophosphate (R01562, EC 3.1.3.6). Catalysed by 2',3'-cyclic-nucleotide 2'-phosphodiesterase / 3'-nucleotidase: Asera_33560.
  2',3'-Cyclic GMP => Guanosine 3'-phosphate. 2',3'-Cyclic GMP + H2O <=> Guanosine 3'-phosphate (R05135, EC 3.1.4.16). Catalysed by 2',3'-cyclic-nucleotide 2'-phosphodiesterase / 3'-nucleotidase: Asera_33560.
  Guanosine 3'-phosphate => Guanosine. Guanosine 3'-phosphate + H2O <=> Guanosine + Orthophosphate (R02148, EC 3.1.3.6). Catalysed by 2',3'-cyclic-nucleotide 2'-phosphodiesterase / 3'-nucleotidase: Asera_33560.
  Sulfate => Adenylyl sulfate. ATP + Sulfate <=> Diphosphate + Adenylyl sulfate (R00529, EC 2.7.7.4). Catalysed by sulfate adenylyltransferase subunit 1: Asera_02460; sulfate adenylyltransferase subunit 2: Asera_02470; sulfate adenylyltransferase: Asera_02240.
  Adenylyl sulfate => P1,P4-Bis(5'-adenosyl)tetraphosphate. Adenylyl sulfate + ATP <=> Sulfate + P1,P4-Bis(5'-adenosyl)tetraphosphate (R01618, EC 2.7.7.53). Catalysed by ATP adenylyltransferase: Asera_47320.

Modules complete in this genome
  De novo purine biosynthesis, PRPP + glutamine => IMP (M00048)
  Adenine ribonucleotide biosynthesis, IMP => ADP,ATP (M00049)
  Guanine ribonucleotide biosynthesis, IMP => GDP,GTP (M00050)
  Deoxyribonucleotide biosynthesis, ADP/GDP/CDP/UDP => dATP/dGTP/dCTP/dUTP (M00053)
  PRPP biosynthesis, ribose-5P => PRPP (M00005)
